L-histidine biosynthesis in Mycolicibacterium canariasense

Class: Amino-acid biosynthesis. Proteins placed by automatic annotation (unreviewed entries).

Sub-pathway: L-histidine from 5-phospho-alpha-D-ribose 1-diphosphate
Step 1 of 9: ATP phosphoribosyltransferase (EC 2.4.2.17). Genes: hisG (RMCC_3040, A0A100WCP8)
  1-(5-phospho-beta-D-ribosyl)-ATP + diphosphate = 5-phospho-alpha-D-ribose 1-diphosphate + ATP [RHEA:18473]
Step 2 of 9: phosphoribosyl-ATP diphosphatase (EC 3.6.1.31). Genes: hisE (RMCC_3041, A0A124E292)
  1-(5-phospho-beta-D-ribosyl)-ATP + H2O = 1-(5-phospho-beta-D-ribosyl)-5'-AMP + diphosphate + H(+) [RHEA:22828]
Step 3 of 9: phosphoribosyl-AMP cyclohydrolase (EC 3.5.4.19); phosphoribosyl-ATP diphosphatase (EC 3.6.1.31). Genes: hisI (RMCC_3088, A0A117IAC4)
  1-(5-phospho-beta-D-ribosyl)-5'-AMP + H2O = 1-(5-phospho-beta-D-ribosyl)-5-[(5-phospho-beta-D-ribosylamino)methylideneamino]imidazole-4-carboxamide [RHEA:20049]
  1-(5-phospho-beta-D-ribosyl)-ATP + H2O = 1-(5-phospho-beta-D-ribosyl)-5'-AMP + diphosphate + H(+) [RHEA:22828]
Step 4 of 9: 1-(5-phosphoribosyl)-5-[(5-phosphoribosylamino)methylideneamino]imidazole-4-carboxamide isomerase (EC 5.3.1.16); phosphoribosylanthranilate isomerase (EC 5.3.1.24). Genes: priA (RMCC_3091, A0A117IAC5)
  1-(5-phospho-beta-D-ribosyl)-5-[(5-phospho-beta-D-ribosylamino)methylideneamino]imidazole-4-carboxamide = 5-[(5-phospho-1-deoxy-D-ribulos-1-ylimino)methylamino]-1-(5-phospho-beta-D-ribosyl)imidazole-4-carboxamide [RHEA:15469]
  N-(5-phospho-beta-D-ribosyl)anthranilate = 1-(2-carboxyphenylamino)-1-deoxy-D-ribulose 5-phosphate [RHEA:21540]
Step 5 of 9: imidazole glycerol-phosphate synthase (EC 4.3.2.10). Genes: hisF (RMCC_3089, A0A124E297)
  5-[(5-phospho-1-deoxy-D-ribulos-1-ylimino)methylamino]-1-(5-phospho-beta-D-ribosyl)imidazole-4-carboxamide + L-glutamine = D-erythro-1-(imidazol-4-yl)glycerol 3-phosphate + 5-amino-1-(5-phospho-beta-D-ribosyl)imidazole-4-carboxamide + L-glutamate + H(+) [RHEA:24793]
Step 5 of 9: imidazole glycerol-phosphate synthase (EC 4.3.2.10); glutaminase (EC 3.5.1.2). Genes: hisH (RMCC_3092, A0A100WDD3)
  5-[(5-phospho-1-deoxy-D-ribulos-1-ylimino)methylamino]-1-(5-phospho-beta-D-ribosyl)imidazole-4-carboxamide + L-glutamine = D-erythro-1-(imidazol-4-yl)glycerol 3-phosphate + 5-amino-1-(5-phospho-beta-D-ribosyl)imidazole-4-carboxamide + L-glutamate + H(+) [RHEA:24793]
  L-glutamine + H2O = L-glutamate + NH4(+) [RHEA:15889]
Step 6 of 9: imidazoleglycerol-phosphate dehydratase (EC 4.2.1.19). Genes: hisB (RMCC_3093, A0A100WCR9)
  D-erythro-1-(imidazol-4-yl)glycerol 3-phosphate = 3-(imidazol-4-yl)-2-oxopropyl phosphate + H2O [RHEA:11040]
Step 7 of 9: histidinol-phosphate transaminase (EC 2.6.1.9). Genes: hisC (RMCC_3094, A0A100WE09)
  L-histidinol phosphate + 2-oxoglutarate = 3-(imidazol-4-yl)-2-oxopropyl phosphate + L-glutamate [RHEA:23744]
Step 8 of 9: histidinol-phosphatase (EC 3.1.3.15). Genes: RMCC_3152 (A0A100WDG9)
  L-histidinol phosphate + H2O = L-histidinol + phosphate [RHEA:14465]
Step 9 of 9: histidinol dehydrogenase (EC 1.1.1.23). Genes: hisD (RMCC_3095, A0A100WDT9)
  L-histidinol + 2 NAD(+) + H2O = L-histidine + 2 NADH + 3 H(+) [RHEA:20641]
